Methylglyoxal degradation in Massilia horti

Class: Secondary metabolite metabolism. Proteins placed by automatic annotation (unreviewed entries).

Sub-pathway: (R)-lactate from methylglyoxal
Step 1 of 2: lactoylglutathione lyase (EC 4.4.1.5). Genes: gloA (E4O92_22090, A0A4Y9SRZ6)
  (R)-S-lactoylglutathione = methylglyoxal + glutathione [RHEA:19069]
Step 2 of 2: hydroxyacylglutathione hydrolase (EC 3.1.2.6). Genes: gloB (E4O92_11800, A0A4Y9SZ53)
  an S-(2-hydroxyacyl)glutathione + H2O = a 2-hydroxy carboxylate + glutathione + H(+) [RHEA:21864]
